# Pentose and glucuronate interconversions - Cutibacterium equinum
KEGG pathway cequ00040
Organism: Cutibacterium equinum (Prokaryotes > Bacteria > Actinomycetota > Cutibacterium)
Genes are placed on KEGG's reference pathway by orthology. The organism may not use every step.
Class: Metabolism > Carbohydrate metabolism

Reactions
UDP-glucose <=> UDP-glucuronate. UDP-glucose + H2O + 2 NAD+ <=> UDP-glucuronate + 2 NADH + 2 H+ (R00286, EC 1.1.1.22). Catalysed by UDPglucose 6-dehydrogenase: O6R08_02785.
beta-D-Glucuronoside => D-Glucuronate. H2O + beta-D-Glucuronoside <=> D-Glucuronate + Alcohol (R01478, EC 3.2.1.31). Catalysed by beta-glucuronidase: uidA (O6R08_11120).
D-Glucose 1-phosphate => UDP-glucose. UTP + D-Glucose 1-phosphate <=> Diphosphate + UDP-glucose (R00289, EC 2.7.7.9). Catalysed by UTP--glucose-1-phosphate uridylyltransferase: O6R08_02145.
D-Mannonate <=> 2-Dehydro-3-deoxy-D-gluconate. D-Mannonate <=> 2-Dehydro-3-deoxy-D-gluconate + H2O (R05606, EC 4.2.1.8). Catalysed by mannonate dehydratase: uxuA (O6R08_11090).
3-Dehydro-L-gulonate 6-phosphate => L-Xylulose 5-phosphate. 3-Dehydro-L-gulonate 6-phosphate + H+ <=> L-Xylulose 5-phosphate + CO2 (R07125, EC 4.1.1.85). Catalysed by 3-dehydro-L-gulonate-6-phosphate decarboxylase: O6R08_03895.
D-Ribulose 5-phosphate <=> D-Xylulose 5-phosphate (R01529, EC 5.1.3.1). Catalysed by ribulose-phosphate 3-epimerase: rpe (O6R08_05375).
L-Ribulose 5-phosphate <=> L-Xylulose 5-phosphate (R03244, EC 5.1.3.22). Catalysed by L-ribulose-5-phosphate 3-epimerase: O6R08_03900.
L-Ribulose 5-phosphate <=> D-Xylulose 5-phosphate (R05850, EC 5.1.3.4). Catalysed by L-ribulose-5-phosphate 4-epimerase: O6R08_02610, O6R08_03905.
